Organism: Brassica rapa
Source: MapMan bin assignment (PLAZA 5.0)

Genes assigned to this bin (2):
- BraA01t02757Z
- BraA01t03190Z

MapMan bin: Secondary metabolism > phenolics > flavonoid biosynthesis > anthocyanidins > anthocyanidin reductase
Identifier: 9.2.2.10.3
Parent bin: Secondary metabolism > phenolics > flavonoid biosynthesis > anthocyanidins
